MapMan bin: Cell division > cell cycle organisation > cell cycle control > CYCLIN regulatory protein activities > regulatory protein (CYCB)
Species: Spirodela polyrhiza
Database: MapMan bin assignment (MapMan store resource 545)
Identifier: 13.2.1.1.2
Parent bin: Cell division > cell cycle organisation > cell cycle control > CYCLIN regulatory protein activities

Genes assigned to this bin (4):
spipo17g0032500, spipo1g0057000, spipo29g0004700, spipo3g0023000
